Pathway: Alanine, aspartate and glutamate metabolism - Ligilactobacillus faecis
KEGG pathway lfd00250
Organism: Ligilactobacillus faecis (Prokaryotes > Bacteria > Bacilli > Ligilactobacillus)
Derived from the reference map by orthology, which does not show that the pathway is active here.
Class: Metabolism > Amino acid metabolism

Reactions:
Succinate semialdehyde => Succinate. Succinate semialdehyde + NAD+ + H2O <=> Succinate + NADH + H+ (R00713, EC 1.2.1.16). Catalysed by succinate-semialdehyde dehydrogenase / glutarate-semialdehyde dehydrogenase: QFX10_01410.
Succinate semialdehyde => Succinate. Succinate semialdehyde + NADP+ + H2O <=> Succinate + NADPH + H+ (R00714, EC 1.2.1.16, 1.2.1.79). Catalysed by succinate-semialdehyde dehydrogenase / glutarate-semialdehyde dehydrogenase: QFX10_01410.
L-Glutamate <=> Ammonia + 2-Oxoglutarate. L-Glutamate + NADP+ + H2O <=> 2-Oxoglutarate + Ammonia + NADPH + H+ (R00248, EC 1.4.1.4). Catalysed by glutamate dehydrogenase (NADP+): gdhA (QFX10_01315).
L-Glutamate => L-Glutamine. ATP + L-Glutamate + Ammonia <=> ADP + Orthophosphate + L-Glutamine (R00253, EC 6.3.1.2). Catalysed by glutamine synthetase: glnA (QFX10_09380).
L-Glutamine => Ammonia + L-Glutamate. L-Glutamine + H2O <=> L-Glutamate + Ammonia (R00256, EC 3.5.1.2, 6.3.5.5). Catalysed by carbamoyl-phosphate synthase large subunit: carB (QFX10_08750); carbamoyl-phosphate synthase small subunit: QFX10_08745; phosphoribosylformylglycinamidine synthase subunit PurQ / glutaminase: purQ (QFX10_07685).
L-Glutamine => Carbamoyl phosphate. 2 ATP + L-Glutamine + HCO3- + H2O <=> 2 ADP + Orthophosphate + L-Glutamate + Carbamoyl phosphate (R00575, EC 6.3.5.5). Catalysed by carbamoyl-phosphate synthase large subunit: carB; carbamoyl-phosphate synthase small subunit: QFX10_08745.
L-Glutamine => D-Glucosamine 6-phosphate. L-Glutamine + D-Fructose 6-phosphate <=> L-Glutamate + D-Glucosamine 6-phosphate (R00768, EC 2.6.1.16). Catalysed by glutamine---fructose-6-phosphate transaminase (isomerizing): glmS (QFX10_05115).
L-Glutamine => 5-Phosphoribosylamine. 5-Phosphoribosylamine + Diphosphate + L-Glutamate <=> L-Glutamine + 5-Phospho-alpha-D-ribose 1-diphosphate + H2O (R01072, EC 2.4.2.14). Catalysed by amidophosphoribosyltransferase: purF (QFX10_07695).
L-Aspartate => L-Asparagine. ATP + L-Aspartate + Ammonia <=> AMP + Diphosphate + L-Asparagine (R00483, EC 6.3.1.1). Catalysed by aspartate--ammonia ligase: asnA (QFX10_07015).
L-Asparagine => L-Aspartate. L-Asparagine + H2O <=> L-Aspartate + Ammonia (R00485, EC 3.5.1.1). Catalysed by L-asparaginase: QFX10_07150.
L-Aspartate <=> D-Aspartate (R00491, EC 5.1.1.13). Catalysed by aspartate racemase: QFX10_03550.
L-Aspartate <=> L-Asparagine. ATP + L-Aspartate + L-Glutamine + H2O <=> AMP + Diphosphate + L-Asparagine + L-Glutamate (R00578, EC 6.3.5.4). Catalysed by asparagine synthase (glutamine-hydrolysing): asnB (QFX10_03615).
L-Aspartate => N6-(1,2-Dicarboxyethyl)-AMP. GTP + IMP + L-Aspartate <=> GDP + Orthophosphate + N6-(1,2-Dicarboxyethyl)-AMP (R01135, EC 6.3.4.4). Catalysed by adenylosuccinate synthase: QFX10_03470.
N6-(1,2-Dicarboxyethyl)-AMP => Fumarate. N6-(1,2-Dicarboxyethyl)-AMP <=> Fumarate + AMP (R01083, EC 4.3.2.2). Catalysed by adenylosuccinate lyase: purB (QFX10_07650).
L-Aspartate => N-Carbamoyl-L-aspartate. Carbamoyl phosphate + L-Aspartate <=> Orthophosphate + N-Carbamoyl-L-aspartate (R01397, EC 2.1.3.2). Catalysed by aspartate carbamoyltransferase catalytic subunit: QFX10_08735.
